Lipid metabolism > lipid trafficking > peroxisomal fatty acid transporter (PXA1)
Davidia involucrata, MapMan bin assignment (PLAZA 5.0)

Identifier: 5.8.4
Parent bin: Lipid metabolism > lipid trafficking

Genes assigned to this bin (2):
- Dinv16288
- Dinv21913
